EMBL GEMs Paenibacillus apiarius NRRL B 23460: Reactions with no subsystem
Organism: Paenibacillus apiarius NRRL B 23460
19 reactions and 17 genes.

- Arsenate + Reduced thioredoxin -> Arsenite + H2O + Oxidized thioredoxin in the cytosol. Arsenate reductase (thioredoxin) (EC 1.20.4.4), encoded by arsC.
- L-Glutamate + Mercaptopyruvate -> 2-Oxoglutarate + L-Cysteine in the cytosol. Cysteine transaminase irreversible (EC 2.6.1.3), encoded by WP_087435272.1.
- L-Cysteine + H+ + NADPH -> L-Alanine + Hydrogen sulfide + NADP+ in the cytosol. Cysteine lyase (nadph), encoded by WP_087434842.1.
- 0.000215957 10-Formyltetrahydrofolate + 0.497466 L-Alanine + 0.000215957 S-Adenosyl-L-methionine + 0.286451 L-Arginine + 0.233442 L-Asparagine + 0.233442 L-Aspartate + 52.4155 ATP + 0.00504062 Calcium + 0.00504062 Chloride + 0.000557809 CoA + 9.68419e-05 Co2+ + 0.129292 CTP + 0.000686609 Cu2+ + 0.0886878 L-Cysteine + 0.0253397 DATP + 0.0261638 DCTP + 0.0261638 DGTP + 0.0253397 DTTP + 0.000215957 FAD + 0.00650293 Fe2+ + 0.00756142 Fe3+ + 0.254849 L-Glutamine + 0.254849 L-Glutamate + 0.59329 Glycine + 0.208303 GTP + 47.0666 H2O + 0.0917461 L-Histidine + 0.281354 L-Isoleucine + 0.189029 Potassium + 0.436303 L-Leucine + 0.332324 L-Lysine + 0.148832 L-Methionine + 0.00840103 Magnesium + 0.000215957 5,10-Methylenetetrahydrofolate + 0.000669178 Mn2+ + 9.68419e-05 Menaquinol 8 + 0.00177318 NAD+ + 0.000432883 NADP+ + 0.179414 L-Phenylalanine + 0.214074 L-Proline + 0.000215957 Pyridoxal 5'-phosphate + 0.000215957 Riboflavin + 0.208977 L-Serine + 0.004201 Sulfate + 0.000215957 5,6,7,8-Tetrahydrofolate + 0.000215957 Thiamine diphosphate + 0.245675 L-Threonine + 0.0550478 L-Tryptophan + 0.133541 L-Tyrosine + 0.0968419 Undecaprenyl-diphospho-N-acetylmuramoyl-(N-acetylglucosamine)-L-ala-D-glu-meso-2,6-diaminopimeloyl-D-ala-D-ala + 0.139553 UTP + 0.409798 L-Valine + 0.000330231 Zinc -> 52.2462 ADP + 52.2462 H+ + 52.242 Phosphate + 0.749462 Diphosphate in the cytosol. Biomass reaction, no gene assigned.
- 2 Reduced glutathione + S-Sulfo-L-cysteine <-> L-Cysteine + Oxidized glutathione + H+ + Sulfite in the cytosol. SCYSSL, no gene assigned.
- L-Cysteine + O-Succinyl-L-homoserine -> H+ + Succinate + L Cystathionine in the cytosol. O succinylhomoserine lyase  L cysteine, encoded by WP_087433434.1.
- H2O + L Cystathionine -> 2-Oxobutanoate + L-Cysteine + Ammonium in the cytosol. Cystathionine g lyase, encoded by WP_087433434.1.
- H2O + L Cystathionine -> L-Homocysteine + Ammonium + Pyruvate in the cytosol. Cystathionine b lyase, encoded by WP_087433435.1.
- (S)-3-Hydroxydodecanoyl-CoA <-> H2O + Trans Dodec 2 enoyl CoA in the cytosol. 3 hydroxyacyl CoA dehydratase  3 hydroxydodecanoyl CoA, encoded by WP_087431833.1.
- Reduced FMN + NADP+ -> FMN + H+ + NADPH in the cytosol. NAD(P)H-flavin oxidoreductase (EC 1.5.1.39), encoded by JSQ80_RS02875.
- Oxidized glutathione + 2 H2O <-> 2 Reduced glutathione + Hydrogen peroxide in the extracellular space. Glutathione peroxidase, encoded by WP_087431978.1.
- Acetoacetyl-CoA + H+ + NADH <-> NAD+ + S 3 Hydroxybutyryl CoA in the cytosol. 3 hydroxyacyl CoA dehydrogenase  acetoacetyl CoA, encoded by WP_087432751.1 or WP_087433491.1.
- S 3 Hydroxybutyryl CoA <-> Crotonoyl-CoA + H2O in the cytosol. 3 hydroxyacyl CoA dehydratase  3 hydroxybutanoyl CoA, encoded by WP_087431833.1.
- 5-Formamido-1-(5-phospho-D-ribosyl)imidazole-4-carboxamide -> H2O + IMP in the cytosol. IMP cyclohydrolase (EC 3.5.4.10), encoded by WP_087432055.1.
- (S)-2-Acetolactate + H+ + NADPH -> (R)-2,3-Dihydroxy-3-methylbutanoate + NADP+ in the cytosol. Acetohydroxy acid isomeroreductase (EC 1.1.1.86), encoded by ilvC.
- CoA + NAD+ + 2R 2 Methyl 3 oxopropanoate -> CO2 + NADH + Propanoyl-CoA in the cytosol. Methylmalonate semialdehyde dehydrogenase, encoded by WP_087434262.1.
- Nicotinate D-ribonucleotide + Diphosphate <-> H+ + Nicotinate + 5-Phospho-alpha-D-ribose 1-diphosphate in the cytosol. Nicotinate phosphoribosyltransferase, encoded by WP_087432935.1.
- 3-Phospho-D-glyceroyl phosphate + ADP <-> 3-Phospho-D-glycerate + ATP in the cytosol. Phosphoglycerate kinase, encoded by WP_087434461.1.
- 3-Phospho-D-glycerate <-> D-Glycerate 2-phosphate in the cytosol. Phosphoglycerate mutase (EC 5.4.2.12), encoded by WP_087432147.1 or WP_087434463.1.

Genes: arsC, WP_087434842.1, WP_087435272.1, WP_087433434.1, WP_087433435.1, WP_087431833.1, JSQ80_RS02875, WP_087431978.1, WP_087432751.1, WP_087433491.1, WP_087432055.1, ilvC, WP_087434262.1, WP_087432935.1, WP_087434461.1, WP_087432147.1, WP_087434463.1